# evm_27.TU.AmTr_v1.0_scaffold00066.113 targets (part 2 of 2)

Organism: Amborella trichopoda
Source: PlantRegMap
Method: promoter scan with the factor's binding motif, no further support

Genes with the motif in their promoter, continued:
evm_27.TU.AmTr_v1.0_scaffold00046.10 evm_27.TU.AmTr_v1.0_scaffold00046.51 evm_27.TU.AmTr_v1.0_scaffold00046.62 evm_27.TU.AmTr_v1.0_scaffold00046.8 evm_27.TU.AmTr_v1.0_scaffold00046.83 evm_27.TU.AmTr_v1.0_scaffold00047.15 evm_27.TU.AmTr_v1.0_scaffold00048.165 evm_27.TU.AmTr_v1.0_scaffold00048.183 evm_27.TU.AmTr_v1.0_scaffold00048.37 evm_27.TU.AmTr_v1.0_scaffold00048.9 evm_27.TU.AmTr_v1.0_scaffold00049.114 evm_27.TU.AmTr_v1.0_scaffold00049.136 evm_27.TU.AmTr_v1.0_scaffold00049.138 evm_27.TU.AmTr_v1.0_scaffold00049.265 evm_27.TU.AmTr_v1.0_scaffold00049.277 evm_27.TU.AmTr_v1.0_scaffold00049.281 evm_27.TU.AmTr_v1.0_scaffold00049.8 evm_27.TU.AmTr_v1.0_scaffold00050.100 evm_27.TU.AmTr_v1.0_scaffold00050.15 evm_27.TU.AmTr_v1.0_scaffold00050.17 evm_27.TU.AmTr_v1.0_scaffold00050.27 evm_27.TU.AmTr_v1.0_scaffold00050.31 evm_27.TU.AmTr_v1.0_scaffold00050.38 evm_27.TU.AmTr_v1.0_scaffold00050.84 evm_27.TU.AmTr_v1.0_scaffold00051.18
evm_27.TU.AmTr_v1.0_scaffold00051.22 evm_27.TU.AmTr_v1.0_scaffold00051.23 evm_27.TU.AmTr_v1.0_scaffold00051.40 evm_27.TU.AmTr_v1.0_scaffold00051.46 evm_27.TU.AmTr_v1.0_scaffold00051.52 evm_27.TU.AmTr_v1.0_scaffold00051.66 evm_27.TU.AmTr_v1.0_scaffold00051.71 evm_27.TU.AmTr_v1.0_scaffold00051.84 evm_27.TU.AmTr_v1.0_scaffold00052.39 evm_27.TU.AmTr_v1.0_scaffold00052.79 evm_27.TU.AmTr_v1.0_scaffold00053.14 evm_27.TU.AmTr_v1.0_scaffold00053.156 evm_27.TU.AmTr_v1.0_scaffold00053.96 evm_27.TU.AmTr_v1.0_scaffold00054.21 evm_27.TU.AmTr_v1.0_scaffold00054.38 evm_27.TU.AmTr_v1.0_scaffold00054.60 evm_27.TU.AmTr_v1.0_scaffold00054.70 evm_27.TU.AmTr_v1.0_scaffold00054.77 evm_27.TU.AmTr_v1.0_scaffold00055.102 evm_27.TU.AmTr_v1.0_scaffold00055.108 evm_27.TU.AmTr_v1.0_scaffold00055.153 evm_27.TU.AmTr_v1.0_scaffold00055.163 evm_27.TU.AmTr_v1.0_scaffold00055.173 evm_27.TU.AmTr_v1.0_scaffold00055.8 evm_27.TU.AmTr_v1.0_scaffold00055.80
evm_27.TU.AmTr_v1.0_scaffold00056.116 evm_27.TU.AmTr_v1.0_scaffold00056.139 evm_27.TU.AmTr_v1.0_scaffold00056.157 evm_27.TU.AmTr_v1.0_scaffold00056.198 evm_27.TU.AmTr_v1.0_scaffold00056.231 evm_27.TU.AmTr_v1.0_scaffold00056.83 evm_27.TU.AmTr_v1.0_scaffold00056.86 evm_27.TU.AmTr_v1.0_scaffold00057.170 evm_27.TU.AmTr_v1.0_scaffold00057.200 evm_27.TU.AmTr_v1.0_scaffold00057.235 evm_27.TU.AmTr_v1.0_scaffold00057.252 evm_27.TU.AmTr_v1.0_scaffold00057.56 evm_27.TU.AmTr_v1.0_scaffold00057.59 evm_27.TU.AmTr_v1.0_scaffold00057.83 evm_27.TU.AmTr_v1.0_scaffold00057.93 evm_27.TU.AmTr_v1.0_scaffold00058.104 evm_27.TU.AmTr_v1.0_scaffold00058.105 evm_27.TU.AmTr_v1.0_scaffold00058.117 evm_27.TU.AmTr_v1.0_scaffold00058.127 evm_27.TU.AmTr_v1.0_scaffold00058.137 evm_27.TU.AmTr_v1.0_scaffold00058.164 evm_27.TU.AmTr_v1.0_scaffold00058.18 evm_27.TU.AmTr_v1.0_scaffold00058.223 evm_27.TU.AmTr_v1.0_scaffold00058.40 evm_27.TU.AmTr_v1.0_scaffold00058.70
evm_27.TU.AmTr_v1.0_scaffold00058.74 evm_27.TU.AmTr_v1.0_scaffold00059.116 evm_27.TU.AmTr_v1.0_scaffold00059.160 evm_27.TU.AmTr_v1.0_scaffold00059.182 evm_27.TU.AmTr_v1.0_scaffold00059.191 evm_27.TU.AmTr_v1.0_scaffold00059.2 evm_27.TU.AmTr_v1.0_scaffold00059.202 evm_27.TU.AmTr_v1.0_scaffold00059.211 evm_27.TU.AmTr_v1.0_scaffold00059.253 evm_27.TU.AmTr_v1.0_scaffold00059.5 evm_27.TU.AmTr_v1.0_scaffold00059.65 evm_27.TU.AmTr_v1.0_scaffold00060.118 evm_27.TU.AmTr_v1.0_scaffold00060.131 evm_27.TU.AmTr_v1.0_scaffold00060.153 evm_27.TU.AmTr_v1.0_scaffold00060.155 evm_27.TU.AmTr_v1.0_scaffold00060.16 evm_27.TU.AmTr_v1.0_scaffold00060.19 evm_27.TU.AmTr_v1.0_scaffold00060.23 evm_27.TU.AmTr_v1.0_scaffold00060.38 evm_27.TU.AmTr_v1.0_scaffold00060.78 evm_27.TU.AmTr_v1.0_scaffold00060.91 evm_27.TU.AmTr_v1.0_scaffold00060.99 evm_27.TU.AmTr_v1.0_scaffold00061.147 evm_27.TU.AmTr_v1.0_scaffold00061.165 evm_27.TU.AmTr_v1.0_scaffold00061.2
evm_27.TU.AmTr_v1.0_scaffold00061.21 evm_27.TU.AmTr_v1.0_scaffold00061.214 evm_27.TU.AmTr_v1.0_scaffold00061.35 evm_27.TU.AmTr_v1.0_scaffold00061.60 evm_27.TU.AmTr_v1.0_scaffold00061.77 evm_27.TU.AmTr_v1.0_scaffold00061.84 evm_27.TU.AmTr_v1.0_scaffold00062.120 evm_27.TU.AmTr_v1.0_scaffold00062.13 evm_27.TU.AmTr_v1.0_scaffold00062.195 evm_27.TU.AmTr_v1.0_scaffold00062.210 evm_27.TU.AmTr_v1.0_scaffold00062.225 evm_27.TU.AmTr_v1.0_scaffold00062.228 evm_27.TU.AmTr_v1.0_scaffold00062.234 evm_27.TU.AmTr_v1.0_scaffold00062.91 evm_27.TU.AmTr_v1.0_scaffold00063.29 evm_27.TU.AmTr_v1.0_scaffold00063.48 evm_27.TU.AmTr_v1.0_scaffold00063.5 evm_27.TU.AmTr_v1.0_scaffold00063.60 evm_27.TU.AmTr_v1.0_scaffold00063.83 evm_27.TU.AmTr_v1.0_scaffold00064.20 evm_27.TU.AmTr_v1.0_scaffold00064.22 evm_27.TU.AmTr_v1.0_scaffold00064.7 evm_27.TU.AmTr_v1.0_scaffold00064.81 evm_27.TU.AmTr_v1.0_scaffold00065.107 evm_27.TU.AmTr_v1.0_scaffold00065.118
evm_27.TU.AmTr_v1.0_scaffold00065.135 evm_27.TU.AmTr_v1.0_scaffold00065.155 evm_27.TU.AmTr_v1.0_scaffold00065.156 evm_27.TU.AmTr_v1.0_scaffold00065.197 evm_27.TU.AmTr_v1.0_scaffold00065.92 evm_27.TU.AmTr_v1.0_scaffold00065.98 evm_27.TU.AmTr_v1.0_scaffold00066.10 evm_27.TU.AmTr_v1.0_scaffold00066.112 evm_27.TU.AmTr_v1.0_scaffold00066.113 evm_27.TU.AmTr_v1.0_scaffold00066.114 evm_27.TU.AmTr_v1.0_scaffold00066.117 evm_27.TU.AmTr_v1.0_scaffold00066.12 evm_27.TU.AmTr_v1.0_scaffold00066.152 evm_27.TU.AmTr_v1.0_scaffold00066.21 evm_27.TU.AmTr_v1.0_scaffold00066.214 evm_27.TU.AmTr_v1.0_scaffold00066.26 evm_27.TU.AmTr_v1.0_scaffold00066.280 evm_27.TU.AmTr_v1.0_scaffold00066.92 evm_27.TU.AmTr_v1.0_scaffold00067.138 evm_27.TU.AmTr_v1.0_scaffold00067.144 evm_27.TU.AmTr_v1.0_scaffold00067.154 evm_27.TU.AmTr_v1.0_scaffold00067.163 evm_27.TU.AmTr_v1.0_scaffold00067.165 evm_27.TU.AmTr_v1.0_scaffold00067.186 evm_27.TU.AmTr_v1.0_scaffold00067.192
evm_27.TU.AmTr_v1.0_scaffold00067.210 evm_27.TU.AmTr_v1.0_scaffold00067.31 evm_27.TU.AmTr_v1.0_scaffold00067.75 evm_27.TU.AmTr_v1.0_scaffold00067.88 evm_27.TU.AmTr_v1.0_scaffold00068.121 evm_27.TU.AmTr_v1.0_scaffold00068.175 evm_27.TU.AmTr_v1.0_scaffold00068.179 evm_27.TU.AmTr_v1.0_scaffold00068.18 evm_27.TU.AmTr_v1.0_scaffold00068.183 evm_27.TU.AmTr_v1.0_scaffold00068.33 evm_27.TU.AmTr_v1.0_scaffold00068.52 evm_27.TU.AmTr_v1.0_scaffold00068.6 evm_27.TU.AmTr_v1.0_scaffold00068.60 evm_27.TU.AmTr_v1.0_scaffold00068.62 evm_27.TU.AmTr_v1.0_scaffold00068.70 evm_27.TU.AmTr_v1.0_scaffold00068.74 evm_27.TU.AmTr_v1.0_scaffold00068.77 evm_27.TU.AmTr_v1.0_scaffold00069.104 evm_27.TU.AmTr_v1.0_scaffold00069.12 evm_27.TU.AmTr_v1.0_scaffold00069.171 evm_27.TU.AmTr_v1.0_scaffold00069.173 evm_27.TU.AmTr_v1.0_scaffold00069.206 evm_27.TU.AmTr_v1.0_scaffold00069.217 evm_27.TU.AmTr_v1.0_scaffold00069.219 evm_27.TU.AmTr_v1.0_scaffold00069.52
evm_27.TU.AmTr_v1.0_scaffold00069.6 evm_27.TU.AmTr_v1.0_scaffold00070.136 evm_27.TU.AmTr_v1.0_scaffold00070.26 evm_27.TU.AmTr_v1.0_scaffold00070.50 evm_27.TU.AmTr_v1.0_scaffold00070.56 evm_27.TU.AmTr_v1.0_scaffold00070.77 evm_27.TU.AmTr_v1.0_scaffold00070.78 evm_27.TU.AmTr_v1.0_scaffold00071.150 evm_27.TU.AmTr_v1.0_scaffold00071.208 evm_27.TU.AmTr_v1.0_scaffold00071.220 evm_27.TU.AmTr_v1.0_scaffold00071.94 evm_27.TU.AmTr_v1.0_scaffold00072.101 evm_27.TU.AmTr_v1.0_scaffold00072.11 evm_27.TU.AmTr_v1.0_scaffold00072.111 evm_27.TU.AmTr_v1.0_scaffold00072.68 evm_27.TU.AmTr_v1.0_scaffold00072.89 evm_27.TU.AmTr_v1.0_scaffold00072.99 evm_27.TU.AmTr_v1.0_scaffold00073.16 evm_27.TU.AmTr_v1.0_scaffold00073.31 evm_27.TU.AmTr_v1.0_scaffold00073.34 evm_27.TU.AmTr_v1.0_scaffold00073.47 evm_27.TU.AmTr_v1.0_scaffold00073.66 evm_27.TU.AmTr_v1.0_scaffold00073.7 evm_27.TU.AmTr_v1.0_scaffold00074.118 evm_27.TU.AmTr_v1.0_scaffold00074.22
evm_27.TU.AmTr_v1.0_scaffold00074.24 evm_27.TU.AmTr_v1.0_scaffold00074.60 evm_27.TU.AmTr_v1.0_scaffold00075.35 evm_27.TU.AmTr_v1.0_scaffold00075.38 evm_27.TU.AmTr_v1.0_scaffold00075.39 evm_27.TU.AmTr_v1.0_scaffold00075.41 evm_27.TU.AmTr_v1.0_scaffold00075.54 evm_27.TU.AmTr_v1.0_scaffold00075.62 evm_27.TU.AmTr_v1.0_scaffold00075.63 evm_27.TU.AmTr_v1.0_scaffold00075.66 evm_27.TU.AmTr_v1.0_scaffold00075.8 evm_27.TU.AmTr_v1.0_scaffold00076.18 evm_27.TU.AmTr_v1.0_scaffold00076.4 evm_27.TU.AmTr_v1.0_scaffold00076.49 evm_27.TU.AmTr_v1.0_scaffold00076.74 evm_27.TU.AmTr_v1.0_scaffold00077.118 evm_27.TU.AmTr_v1.0_scaffold00077.180 evm_27.TU.AmTr_v1.0_scaffold00077.186 evm_27.TU.AmTr_v1.0_scaffold00077.203 evm_27.TU.AmTr_v1.0_scaffold00077.231 evm_27.TU.AmTr_v1.0_scaffold00077.31 evm_27.TU.AmTr_v1.0_scaffold00077.70 evm_27.TU.AmTr_v1.0_scaffold00078.1 evm_27.TU.AmTr_v1.0_scaffold00078.163 evm_27.TU.AmTr_v1.0_scaffold00078.169
evm_27.TU.AmTr_v1.0_scaffold00078.36 evm_27.TU.AmTr_v1.0_scaffold00078.86 evm_27.TU.AmTr_v1.0_scaffold00080.14 evm_27.TU.AmTr_v1.0_scaffold00080.43 evm_27.TU.AmTr_v1.0_scaffold00080.67 evm_27.TU.AmTr_v1.0_scaffold00080.95 evm_27.TU.AmTr_v1.0_scaffold00081.14 evm_27.TU.AmTr_v1.0_scaffold00081.46 evm_27.TU.AmTr_v1.0_scaffold00081.54 evm_27.TU.AmTr_v1.0_scaffold00081.67 evm_27.TU.AmTr_v1.0_scaffold00081.74 evm_27.TU.AmTr_v1.0_scaffold00082.5 evm_27.TU.AmTr_v1.0_scaffold00082.6 evm_27.TU.AmTr_v1.0_scaffold00083.40 evm_27.TU.AmTr_v1.0_scaffold00084.46 evm_27.TU.AmTr_v1.0_scaffold00085.9 evm_27.TU.AmTr_v1.0_scaffold00086.62 evm_27.TU.AmTr_v1.0_scaffold00087.2 evm_27.TU.AmTr_v1.0_scaffold00087.22 evm_27.TU.AmTr_v1.0_scaffold00087.3 evm_27.TU.AmTr_v1.0_scaffold00088.14 evm_27.TU.AmTr_v1.0_scaffold00088.43 evm_27.TU.AmTr_v1.0_scaffold00088.57 evm_27.TU.AmTr_v1.0_scaffold00089.10 evm_27.TU.AmTr_v1.0_scaffold00089.2
evm_27.TU.AmTr_v1.0_scaffold00089.9 evm_27.TU.AmTr_v1.0_scaffold00090.107 evm_27.TU.AmTr_v1.0_scaffold00090.2 evm_27.TU.AmTr_v1.0_scaffold00090.22 evm_27.TU.AmTr_v1.0_scaffold00090.26 evm_27.TU.AmTr_v1.0_scaffold00090.37 evm_27.TU.AmTr_v1.0_scaffold00090.4 evm_27.TU.AmTr_v1.0_scaffold00090.58 evm_27.TU.AmTr_v1.0_scaffold00090.94 evm_27.TU.AmTr_v1.0_scaffold00091.30 evm_27.TU.AmTr_v1.0_scaffold00091.59 evm_27.TU.AmTr_v1.0_scaffold00092.121 evm_27.TU.AmTr_v1.0_scaffold00092.143 evm_27.TU.AmTr_v1.0_scaffold00092.154 evm_27.TU.AmTr_v1.0_scaffold00092.19 evm_27.TU.AmTr_v1.0_scaffold00092.3 evm_27.TU.AmTr_v1.0_scaffold00092.42 evm_27.TU.AmTr_v1.0_scaffold00093.42 evm_27.TU.AmTr_v1.0_scaffold00095.36 evm_27.TU.AmTr_v1.0_scaffold00095.50 evm_27.TU.AmTr_v1.0_scaffold00095.90 evm_27.TU.AmTr_v1.0_scaffold00096.84 evm_27.TU.AmTr_v1.0_scaffold00097.32 evm_27.TU.AmTr_v1.0_scaffold00097.33 evm_27.TU.AmTr_v1.0_scaffold00097.53
evm_27.TU.AmTr_v1.0_scaffold00098.36 evm_27.TU.AmTr_v1.0_scaffold00098.37 evm_27.TU.AmTr_v1.0_scaffold00098.38 evm_27.TU.AmTr_v1.0_scaffold00098.47 evm_27.TU.AmTr_v1.0_scaffold00099.124 evm_27.TU.AmTr_v1.0_scaffold00099.135 evm_27.TU.AmTr_v1.0_scaffold00099.136 evm_27.TU.AmTr_v1.0_scaffold00099.155 evm_27.TU.AmTr_v1.0_scaffold00099.162 evm_27.TU.AmTr_v1.0_scaffold00099.69 evm_27.TU.AmTr_v1.0_scaffold00099.70 evm_27.TU.AmTr_v1.0_scaffold00099.99 evm_27.TU.AmTr_v1.0_scaffold00100.38 evm_27.TU.AmTr_v1.0_scaffold00100.52 evm_27.TU.AmTr_v1.0_scaffold00100.59 evm_27.TU.AmTr_v1.0_scaffold00101.60 evm_27.TU.AmTr_v1.0_scaffold00102.10 evm_27.TU.AmTr_v1.0_scaffold00102.11 evm_27.TU.AmTr_v1.0_scaffold00102.34 evm_27.TU.AmTr_v1.0_scaffold00102.43 evm_27.TU.AmTr_v1.0_scaffold00102.76 evm_27.TU.AmTr_v1.0_scaffold00103.18 evm_27.TU.AmTr_v1.0_scaffold00103.66 evm_27.TU.AmTr_v1.0_scaffold00103.71 evm_27.TU.AmTr_v1.0_scaffold00104.47
evm_27.TU.AmTr_v1.0_scaffold00104.51 evm_27.TU.AmTr_v1.0_scaffold00104.9 evm_27.TU.AmTr_v1.0_scaffold00105.37 evm_27.TU.AmTr_v1.0_scaffold00105.7 evm_27.TU.AmTr_v1.0_scaffold00106.34 evm_27.TU.AmTr_v1.0_scaffold00106.64 evm_27.TU.AmTr_v1.0_scaffold00106.98 evm_27.TU.AmTr_v1.0_scaffold00107.33 evm_27.TU.AmTr_v1.0_scaffold00107.45 evm_27.TU.AmTr_v1.0_scaffold00108.13 evm_27.TU.AmTr_v1.0_scaffold00108.22 evm_27.TU.AmTr_v1.0_scaffold00108.23 evm_27.TU.AmTr_v1.0_scaffold00109.1 evm_27.TU.AmTr_v1.0_scaffold00109.121 evm_27.TU.AmTr_v1.0_scaffold00109.89 evm_27.TU.AmTr_v1.0_scaffold00110.2 evm_27.TU.AmTr_v1.0_scaffold00110.30 evm_27.TU.AmTr_v1.0_scaffold00110.57 evm_27.TU.AmTr_v1.0_scaffold00110.84 evm_27.TU.AmTr_v1.0_scaffold00110.93 evm_27.TU.AmTr_v1.0_scaffold00111.101 evm_27.TU.AmTr_v1.0_scaffold00111.133 evm_27.TU.AmTr_v1.0_scaffold00111.24 evm_27.TU.AmTr_v1.0_scaffold00111.25 evm_27.TU.AmTr_v1.0_scaffold00111.45
evm_27.TU.AmTr_v1.0_scaffold00112.2 evm_27.TU.AmTr_v1.0_scaffold00112.3 evm_27.TU.AmTr_v1.0_scaffold00112.30 evm_27.TU.AmTr_v1.0_scaffold00112.32 evm_27.TU.AmTr_v1.0_scaffold00112.33 evm_27.TU.AmTr_v1.0_scaffold00114.4 evm_27.TU.AmTr_v1.0_scaffold00114.42 evm_27.TU.AmTr_v1.0_scaffold00114.54 evm_27.TU.AmTr_v1.0_scaffold00115.3 evm_27.TU.AmTr_v1.0_scaffold00116.16 evm_27.TU.AmTr_v1.0_scaffold00116.24 evm_27.TU.AmTr_v1.0_scaffold00117.7 evm_27.TU.AmTr_v1.0_scaffold00119.10 evm_27.TU.AmTr_v1.0_scaffold00119.7 evm_27.TU.AmTr_v1.0_scaffold00119.8 evm_27.TU.AmTr_v1.0_scaffold00119.83 evm_27.TU.AmTr_v1.0_scaffold00119.97 evm_27.TU.AmTr_v1.0_scaffold00120.53 evm_27.TU.AmTr_v1.0_scaffold00121.43 evm_27.TU.AmTr_v1.0_scaffold00121.9 evm_27.TU.AmTr_v1.0_scaffold00122.14 evm_27.TU.AmTr_v1.0_scaffold00122.26 evm_27.TU.AmTr_v1.0_scaffold00122.67 evm_27.TU.AmTr_v1.0_scaffold00123.3 evm_27.TU.AmTr_v1.0_scaffold00124.19
evm_27.TU.AmTr_v1.0_scaffold00124.20 evm_27.TU.AmTr_v1.0_scaffold00124.21 evm_27.TU.AmTr_v1.0_scaffold00125.28 evm_27.TU.AmTr_v1.0_scaffold00125.30 evm_27.TU.AmTr_v1.0_scaffold00125.4 evm_27.TU.AmTr_v1.0_scaffold00125.5 evm_27.TU.AmTr_v1.0_scaffold00126.41 evm_27.TU.AmTr_v1.0_scaffold00126.49 evm_27.TU.AmTr_v1.0_scaffold00126.66 evm_27.TU.AmTr_v1.0_scaffold00127.25 evm_27.TU.AmTr_v1.0_scaffold00127.30 evm_27.TU.AmTr_v1.0_scaffold00127.8 evm_27.TU.AmTr_v1.0_scaffold00128.19 evm_27.TU.AmTr_v1.0_scaffold00128.25 evm_27.TU.AmTr_v1.0_scaffold00128.28 evm_27.TU.AmTr_v1.0_scaffold00128.4 evm_27.TU.AmTr_v1.0_scaffold00128.41 evm_27.TU.AmTr_v1.0_scaffold00129.10 evm_27.TU.AmTr_v1.0_scaffold00129.13 evm_27.TU.AmTr_v1.0_scaffold00129.52 evm_27.TU.AmTr_v1.0_scaffold00129.92 evm_27.TU.AmTr_v1.0_scaffold00130.3 evm_27.TU.AmTr_v1.0_scaffold00130.51 evm_27.TU.AmTr_v1.0_scaffold00131.56 evm_27.TU.AmTr_v1.0_scaffold00131.57
evm_27.TU.AmTr_v1.0_scaffold00131.93 evm_27.TU.AmTr_v1.0_scaffold00132.23 evm_27.TU.AmTr_v1.0_scaffold00133.11 evm_27.TU.AmTr_v1.0_scaffold00133.12 evm_27.TU.AmTr_v1.0_scaffold00133.18 evm_27.TU.AmTr_v1.0_scaffold00133.22 evm_27.TU.AmTr_v1.0_scaffold00133.32 evm_27.TU.AmTr_v1.0_scaffold00133.37 evm_27.TU.AmTr_v1.0_scaffold00133.47 evm_27.TU.AmTr_v1.0_scaffold00133.55 evm_27.TU.AmTr_v1.0_scaffold00133.57 evm_27.TU.AmTr_v1.0_scaffold00135.17 evm_27.TU.AmTr_v1.0_scaffold00135.41 evm_27.TU.AmTr_v1.0_scaffold00135.6 evm_27.TU.AmTr_v1.0_scaffold00136.27 evm_27.TU.AmTr_v1.0_scaffold00136.30 evm_27.TU.AmTr_v1.0_scaffold00136.33 evm_27.TU.AmTr_v1.0_scaffold00136.5 evm_27.TU.AmTr_v1.0_scaffold00136.62 evm_27.TU.AmTr_v1.0_scaffold00137.45 evm_27.TU.AmTr_v1.0_scaffold00137.5 evm_27.TU.AmTr_v1.0_scaffold00138.43 evm_27.TU.AmTr_v1.0_scaffold00139.9 evm_27.TU.AmTr_v1.0_scaffold00140.31 evm_27.TU.AmTr_v1.0_scaffold00141.1
evm_27.TU.AmTr_v1.0_scaffold00141.21 evm_27.TU.AmTr_v1.0_scaffold00141.22 evm_27.TU.AmTr_v1.0_scaffold00141.33 evm_27.TU.AmTr_v1.0_scaffold00142.23 evm_27.TU.AmTr_v1.0_scaffold00142.42 evm_27.TU.AmTr_v1.0_scaffold00142.46 evm_27.TU.AmTr_v1.0_scaffold00142.65 evm_27.TU.AmTr_v1.0_scaffold00142.74 evm_27.TU.AmTr_v1.0_scaffold00143.11 evm_27.TU.AmTr_v1.0_scaffold00144.12 evm_27.TU.AmTr_v1.0_scaffold00144.24 evm_27.TU.AmTr_v1.0_scaffold00145.12 evm_27.TU.AmTr_v1.0_scaffold00145.13 evm_27.TU.AmTr_v1.0_scaffold00145.17 evm_27.TU.AmTr_v1.0_scaffold00146.17 evm_27.TU.AmTr_v1.0_scaffold00146.2 evm_27.TU.AmTr_v1.0_scaffold00146.47 evm_27.TU.AmTr_v1.0_scaffold00146.51 evm_27.TU.AmTr_v1.0_scaffold00146.57 evm_27.TU.AmTr_v1.0_scaffold00147.28 evm_27.TU.AmTr_v1.0_scaffold00147.30 evm_27.TU.AmTr_v1.0_scaffold00147.52 evm_27.TU.AmTr_v1.0_scaffold00148.56 evm_27.TU.AmTr_v1.0_scaffold00149.14 evm_27.TU.AmTr_v1.0_scaffold00149.3
evm_27.TU.AmTr_v1.0_scaffold00149.59 evm_27.TU.AmTr_v1.0_scaffold00149.61 evm_27.TU.AmTr_v1.0_scaffold00150.19 evm_27.TU.AmTr_v1.0_scaffold00150.32 evm_27.TU.AmTr_v1.0_scaffold00151.14 evm_27.TU.AmTr_v1.0_scaffold00151.6 evm_27.TU.AmTr_v1.0_scaffold00152.2 evm_27.TU.AmTr_v1.0_scaffold00152.28 evm_27.TU.AmTr_v1.0_scaffold00153.10 evm_27.TU.AmTr_v1.0_scaffold00153.12 evm_27.TU.AmTr_v1.0_scaffold00153.15 evm_27.TU.AmTr_v1.0_scaffold00153.20 evm_27.TU.AmTr_v1.0_scaffold00153.25 evm_27.TU.AmTr_v1.0_scaffold00153.48 evm_27.TU.AmTr_v1.0_scaffold00154.56 evm_27.TU.AmTr_v1.0_scaffold00155.19 evm_27.TU.AmTr_v1.0_scaffold00155.43 evm_27.TU.AmTr_v1.0_scaffold00155.8 evm_27.TU.AmTr_v1.0_scaffold00156.23 evm_27.TU.AmTr_v1.0_scaffold00156.24 evm_27.TU.AmTr_v1.0_scaffold00156.31 evm_27.TU.AmTr_v1.0_scaffold00156.44 evm_27.TU.AmTr_v1.0_scaffold00157.52 evm_27.TU.AmTr_v1.0_scaffold00158.4 evm_27.TU.AmTr_v1.0_scaffold00158.9
evm_27.TU.AmTr_v1.0_scaffold00160.15 evm_27.TU.AmTr_v1.0_scaffold00161.25 evm_27.TU.AmTr_v1.0_scaffold00161.30 evm_27.TU.AmTr_v1.0_scaffold00164.13 evm_27.TU.AmTr_v1.0_scaffold00165.11 evm_27.TU.AmTr_v1.0_scaffold00166.40 evm_27.TU.AmTr_v1.0_scaffold00167.12 evm_27.TU.AmTr_v1.0_scaffold00167.17 evm_27.TU.AmTr_v1.0_scaffold00167.6 evm_27.TU.AmTr_v1.0_scaffold00168.2 evm_27.TU.AmTr_v1.0_scaffold00169.7 evm_27.TU.AmTr_v1.0_scaffold00169.9 evm_27.TU.AmTr_v1.0_scaffold00170.23 evm_27.TU.AmTr_v1.0_scaffold00170.5 evm_27.TU.AmTr_v1.0_scaffold00171.13 evm_27.TU.AmTr_v1.0_scaffold00171.7 evm_27.TU.AmTr_v1.0_scaffold00171.9 evm_27.TU.AmTr_v1.0_scaffold00172.11 evm_27.TU.AmTr_v1.0_scaffold00173.5 evm_27.TU.AmTr_v1.0_scaffold00173.8 evm_27.TU.AmTr_v1.0_scaffold00176.1 evm_27.TU.AmTr_v1.0_scaffold00179.5 evm_27.TU.AmTr_v1.0_scaffold00181.8 evm_27.TU.AmTr_v1.0_scaffold00182.11 evm_27.TU.AmTr_v1.0_scaffold00183.29
evm_27.TU.AmTr_v1.0_scaffold00184.14 evm_27.TU.AmTr_v1.0_scaffold00197.11 evm_27.TU.AmTr_v1.0_scaffold00197.8 evm_27.TU.AmTr_v1.0_scaffold00198.3 evm_27.TU.AmTr_v1.0_scaffold00199.3 evm_27.TU.AmTr_v1.0_scaffold00199.9 evm_27.TU.AmTr_v1.0_scaffold00203.4 evm_27.TU.AmTr_v1.0_scaffold00204.4 evm_27.TU.AmTr_v1.0_scaffold00204.5 evm_27.TU.AmTr_v1.0_scaffold00209.1 evm_27.TU.AmTr_v1.0_scaffold00209.4 evm_27.TU.AmTr_v1.0_scaffold00210.3 evm_27.TU.AmTr_v1.0_scaffold00221.3 evm_27.TU.AmTr_v1.0_scaffold00221.7 evm_27.TU.AmTr_v1.0_scaffold00224.3 evm_27.TU.AmTr_v1.0_scaffold00236.5 evm_27.TU.AmTr_v1.0_scaffold00237.1 evm_27.TU.AmTr_v1.0_scaffold00247.3 evm_27.TU.AmTr_v1.0_scaffold00251.1 evm_27.TU.AmTr_v1.0_scaffold00254.6 evm_27.TU.AmTr_v1.0_scaffold00285.2 evm_27.TU.AmTr_v1.0_scaffold00287.1 evm_27.TU.AmTr_v1.0_scaffold00294.2 evm_27.TU.AmTr_v1.0_scaffold00352.2 evm_27.TU.AmTr_v1.0_scaffold00353.1
evm_27.TU.AmTr_v1.0_scaffold00353.3 evm_27.TU.AmTr_v1.0_scaffold00353.4 evm_27.TU.AmTr_v1.0_scaffold00391.1 evm_27.TU.AmTr_v1.0_scaffold00435.1 evm_27.TU.AmTr_v1.0_scaffold00443.1 evm_27.TU.AmTr_v1.0_scaffold00479.1 evm_27.TU.AmTr_v1.0_scaffold00479.2 evm_27.TU.AmTr_v1.0_scaffold00479.3 evm_27.TU.AmTr_v1.0_scaffold00511.1 evm_27.TU.AmTr_v1.0_scaffold00858.1 evm_27.TU.AmTr_v1.0_scaffold01067.1 evm_27.TU.AmTr_v1.0_scaffold01096.1 evm_27.TU.AmTr_v1.0_scaffold01134.1 evm_27.TU.AmTr_v1.0_scaffold01152.1 evm_27.TU.AmTr_v1.0_scaffold01245.1 evm_27.TU.AmTr_v1.0_scaffold01248.1 evm_27.TU.AmTr_v1.0_scaffold01536.1 evm_27.TU.AmTr_v1.0_scaffold01623.1 evm_27.TU.AmTr_v1.0_scaffold01839.1 evm_27.TU.AmTr_v1.0_scaffold01906.1 evm_27.TU.AmTr_v1.0_scaffold02000.1 evm_27.TU.AmTr_v1.0_scaffold02163.1 evm_27.TU.AmTr_v1.0_scaffold02582.1 evm_27.TU.AmTr_v1.0_scaffold02740.1 evm_27.TU.AmTr_v1.0_scaffold02769.1
evm_27.TU.AmTr_v1.0_scaffold03082.1 evm_27.TU.AmTr_v1.0_scaffold03703.1 evm_27.TU.AmTr_v1.0_scaffold04055.1 evm_27.TU.AmTr_v1.0_scaffold04495.3 evm_27.TU.AmTr_v1.0_scaffold04541.1 evm_27.TU.AmTr_v1.0_scaffold04785.1 evm_27.TU.AmTr_v1.0_scaffold05413.1
